# Vesicle trafficking > post-Golgi trafficking > vesicle tethering > Golgin-mediated tethering > golgin (GC5/TMF)

Organism: Saccharum spontaneum
Source: MapMan bin assignment (PLAZA 5.0)

Genes assigned to this bin (4):
Sspon.07G0002320-1A, Sspon.07G0002320-2B, Sspon.07G0002320-3C, Sspon.07G0021780-1B

Identifier: 22.3.4.10.6
Parent bin: Vesicle trafficking > post-Golgi trafficking > vesicle tethering > Golgin-mediated tethering
